One subsystem of 2490854.3 (emmamglass/ProbioticsAndWomensHealth), a genome-scale metabolic model of Prevotella koreensis: 3 reactions and 1 gene.
The model file names no subsystems; reactions are grouped by the subsystem or pathway that their identifiers have in BiGG, VMH, KEGG or MetaCyc, so a group may be only a fragment of its pathway.
Gene identifiers with a prefix, such as geh:HYN69_03125, appear to be sequence matches in KEGG and can belong to other species.

reaction | equation | compartment | EC | gene rule | PMID
rxn07804 | Trinitrotoluene + 2 NADPH + 2 H+ <-> 4-Hydroxylamino-2,6-dinitrotoluene + H2O + 2 NADP | cytosol | 1.-.-.- | geh:HYN69_03125 | -
rxn07807 | 2 NADH + 2 H+ + Trinitrotoluene <-> H2O + 2 NAD + 4-Hydroxylamino-2,6-dinitrotoluene | cytosol | 1.-.-.- | geh:HYN69_03125 | -
rxn07832 | 2 NADH + 2 H+ + Trinitrotoluene <-> 2-Hydroxylamino-4,6-dinitrotoluene + H2O + 2 NAD | cytosol | 1.-.-.- | geh:HYN69_03125 | -

Subsystem: Nitrotoluene degradation